Fatty acid degradation - Pyrenophora tritici-repentis
KEGG pathway ptrr00071
Organism: Pyrenophora tritici-repentis (Eukaryotes > Fungi > Ascomycetes > Dothideomycetes)
Projected from a reference pathway through KEGG orthologs, so not all of it need apply to this organism.
Class: Metabolism > Lipid metabolism

beta-Oxidation (module M00087, partly present)
1) Palmitoyl-CoA => trans-Hexadec-2-enoyl-CoA. Palmitoyl-CoA + FAD <=> trans-Hexadec-2-enoyl-CoA + FADH2 (R01279, EC 1.3.3.6, 1.3.8.7). Catalysed by acyl-CoA oxidase: PtrM4_089080 (6342574), PtrM4_052680 (6344987), PtrM4_089070 (90956217); acyl-CoA dehydrogenase: PtrM4_009420 (6340163), PtrM4_094160 (6342128), PtrM4_076070 (6348578).
2) trans-Hexadec-2-enoyl-CoA <=> (S)-3-Hydroxyhexadecanoyl-CoA. (S)-3-Hydroxyhexadecanoyl-CoA <=> trans-Hexadec-2-enoyl-CoA + H2O (R04738, EC 4.2.1.17). Catalysed by enoyl-CoA hydratase: PtrM4_067470 (6341365), PtrM4_146910 (6346821).
3) (S)-3-Hydroxyhexadecanoyl-CoA <=> 3-Oxopalmitoyl-CoA. Reaction R04737. No gene is listed for this step.
4) 3-Oxopalmitoyl-CoA <=> Tetradecanoyl-CoA + Acetyl-CoA. Tetradecanoyl-CoA + Acetyl-CoA <=> CoA + 3-Oxopalmitoyl-CoA (R03991, EC 2.3.1.16). Catalysed by acetyl-CoA acyltransferase 1: PtrM4_059410 (6340644), PtrM4_122260 (6343430), PtrM4_139920 (6345955), PtrM4_147090 (6346801).
5) Tetradecanoyl-CoA => trans-Tetradec-2-enoyl-CoA. Tetradecanoyl-CoA + FAD <=> trans-Tetradec-2-enoyl-CoA + FADH2 (R03990, EC 1.3.3.6, 1.3.8.7). Catalysed by acyl-CoA oxidase: PtrM4_089080, PtrM4_052680, PtrM4_089070; acyl-CoA dehydrogenase: PtrM4_009420, PtrM4_094160, PtrM4_076070.
6) trans-Tetradec-2-enoyl-CoA <=> (S)-3-Hydroxytetradecanoyl-CoA. (S)-3-Hydroxytetradecanoyl-CoA <=> trans-Tetradec-2-enoyl-CoA + H2O (R04740, EC 4.2.1.17). Catalysed by enoyl-CoA hydratase: PtrM4_067470, PtrM4_146910.
7) (S)-3-Hydroxytetradecanoyl-CoA <=> 3-Oxotetradecanoyl-CoA. Reaction R04739. No gene is listed for this step.
8) 3-Oxotetradecanoyl-CoA <=> Lauroyl-CoA + Acetyl-CoA. Lauroyl-CoA + Acetyl-CoA <=> CoA + 3-Oxotetradecanoyl-CoA (R03858, EC 2.3.1.16). Catalysed by acetyl-CoA acyltransferase 1: PtrM4_059410, PtrM4_122260, PtrM4_139920, PtrM4_147090.
9) Lauroyl-CoA => 2-trans-Dodecenoyl-CoA. Lauroyl-CoA + FAD <=> 2-trans-Dodecenoyl-CoA + FADH2 (R03857, EC 1.3.3.6, 1.3.8.7). Catalysed by acyl-CoA oxidase: PtrM4_089080, PtrM4_052680, PtrM4_089070; acyl-CoA dehydrogenase: PtrM4_009420, PtrM4_094160, PtrM4_076070.
10) 2-trans-Dodecenoyl-CoA <=> (S)-3-Hydroxydodecanoyl-CoA. (S)-3-Hydroxydodecanoyl-CoA <=> 2-trans-Dodecenoyl-CoA + H2O (R04170, EC 4.2.1.17). Catalysed by enoyl-CoA hydratase: PtrM4_067470, PtrM4_146910.
11) (S)-3-Hydroxydodecanoyl-CoA <=> 3-Oxododecanoyl-CoA. Reaction R04741. No gene is listed for this step.
12) 3-Oxododecanoyl-CoA <=> Decanoyl-CoA + Acetyl-CoA. Decanoyl-CoA + Acetyl-CoA <=> CoA + 3-Oxododecanoyl-CoA (R04742, EC 2.3.1.16). Catalysed by acetyl-CoA acyltransferase 1: PtrM4_059410, PtrM4_122260, PtrM4_139920, PtrM4_147090.
13) Decanoyl-CoA => trans-Dec-2-enoyl-CoA. Decanoyl-CoA + FAD <=> trans-Dec-2-enoyl-CoA + FADH2 (R04754, EC 1.3.3.6, 1.3.8.7). Catalysed by acyl-CoA oxidase: PtrM4_089080, PtrM4_052680, PtrM4_089070; acyl-CoA dehydrogenase: PtrM4_009420, PtrM4_094160, PtrM4_076070.
14) trans-Dec-2-enoyl-CoA <=> (S)-Hydroxydecanoyl-CoA. (S)-Hydroxydecanoyl-CoA <=> trans-Dec-2-enoyl-CoA + H2O (R04744, EC 4.2.1.17). Catalysed by enoyl-CoA hydratase: PtrM4_067470, PtrM4_146910.
15) (S)-Hydroxydecanoyl-CoA <=> 3-Oxodecanoyl-CoA. Reaction R04743. No gene is listed for this step.
16) 3-Oxodecanoyl-CoA <=> Octanoyl-CoA + Acetyl-CoA. Octanoyl-CoA + Acetyl-CoA <=> CoA + 3-Oxodecanoyl-CoA (R03778, EC 2.3.1.16). Catalysed by acetyl-CoA acyltransferase 1: PtrM4_059410, PtrM4_122260, PtrM4_139920, PtrM4_147090.
17) Octanoyl-CoA => trans-Oct-2-enoyl-CoA. Octanoyl-CoA + FAD <=> trans-Oct-2-enoyl-CoA + FADH2 (R03777, EC 1.3.3.6, 1.3.8.7). Catalysed by acyl-CoA oxidase: PtrM4_089080, PtrM4_052680, PtrM4_089070; acyl-CoA dehydrogenase: PtrM4_009420, PtrM4_094160, PtrM4_076070.
18) trans-Oct-2-enoyl-CoA <=> (S)-3-Hydroxyoctanoyl-CoA. (S)-3-Hydroxyoctanoyl-CoA <=> trans-Oct-2-enoyl-CoA + H2O (R04746, EC 4.2.1.17). Catalysed by enoyl-CoA hydratase: PtrM4_067470, PtrM4_146910.
19) (S)-3-Hydroxyoctanoyl-CoA <=> 3-Oxooctanoyl-CoA. Reaction R04745. No gene is listed for this step.
20) 3-Oxooctanoyl-CoA <=> Hexanoyl-CoA + Acetyl-CoA. Hexanoyl-CoA + Acetyl-CoA <=> CoA + 3-Oxooctanoyl-CoA (R04747, EC 2.3.1.16). Catalysed by acetyl-CoA acyltransferase 1: PtrM4_059410, PtrM4_122260, PtrM4_139920, PtrM4_147090.
21) Hexanoyl-CoA => trans-Hex-2-enoyl-CoA. Hexanoyl-CoA + FAD <=> trans-Hex-2-enoyl-CoA + FADH2 (R04751, EC 1.3.3.6, 1.3.8.5, 1.3.8.7). Catalysed by acyl-CoA oxidase: PtrM4_089080, PtrM4_052680, PtrM4_089070; acyl-CoA dehydrogenase: PtrM4_009420, PtrM4_094160, PtrM4_076070; short-chain 2-methylacyl-CoA dehydrogenase: PtrM4_118000 (6343082).
22) trans-Hex-2-enoyl-CoA <=> (S)-Hydroxyhexanoyl-CoA. (S)-Hydroxyhexanoyl-CoA <=> trans-Hex-2-enoyl-CoA + H2O (R04749, EC 4.2.1.17). Catalysed by enoyl-CoA hydratase: PtrM4_067470, PtrM4_146910.
23) (S)-Hydroxyhexanoyl-CoA <=> 3-Oxohexanoyl-CoA. Reaction R04748. No gene is listed for this step.
24) 3-Oxohexanoyl-CoA <=> Butanoyl-CoA + Acetyl-CoA. Acetyl-CoA + Butanoyl-CoA <=> CoA + 3-Oxohexanoyl-CoA (R01177, EC 2.3.1.16, 2.3.1.9). Catalysed by acetyl-CoA C-acetyltransferase: PtrM4_062380 (6340892), PtrM4_136780 (6346235); acetyl-CoA acyltransferase 1: PtrM4_059410, PtrM4_122260, PtrM4_139920, PtrM4_147090.
25) Butanoyl-CoA => Crotonoyl-CoA. Butanoyl-CoA + FAD <=> FADH2 + Crotonoyl-CoA (R01175, EC 1.3.3.6, 1.3.8.7). Catalysed by acyl-CoA oxidase: PtrM4_089080, PtrM4_052680, PtrM4_089070; acyl-CoA dehydrogenase: PtrM4_009420, PtrM4_094160, PtrM4_076070; short-chain 2-methylacyl-CoA dehydrogenase: PtrM4_118000.
26) Crotonoyl-CoA <=> (S)-3-Hydroxybutanoyl-CoA. (S)-3-Hydroxybutanoyl-CoA <=> Crotonoyl-CoA + H2O (R03026, EC 4.2.1.17). Catalysed by enoyl-CoA hydratase: PtrM4_067470, PtrM4_146910.
27) (S)-3-Hydroxybutanoyl-CoA <=> Acetoacetyl-CoA. Reaction R01975. No gene is listed for this step.
28) Acetoacetyl-CoA <=> Acetyl-CoA. 2 Acetyl-CoA <=> CoA + Acetoacetyl-CoA (R00238, EC 2.3.1.16, 2.3.1.9). Catalysed by acetyl-CoA C-acetyltransferase: PtrM4_062380, PtrM4_136780; acetyl-CoA acyltransferase 1: PtrM4_059410, PtrM4_122260, PtrM4_139920, PtrM4_147090.

Further reactions
  Hexadecanoic acid <=> Palmitoyl-CoA. ATP + Hexadecanoic acid + CoA <=> AMP + Palmitoyl-CoA + Diphosphate (R01280, EC 6.2.1.3). Catalysed by long-chain-fatty-acid---CoA ligase: PtrM4_096770 (6341875), PtrM4_072130 (6349507).
  Glutaryl-CoA => Crotonoyl-CoA. Glutaryl-CoA + FAD <=> FADH2 + Crotonoyl-CoA + CO2 (R02487, EC 1.3.8.6). Catalysed by glutaryl-CoA dehydrogenase: PtrM4_025200 (6339008).
  cis,cis-3,6-Dodecadienoyl-CoA <=> trans,cis-Lauro-2,6-dienoyl-CoA (R04756, EC 5.3.3.8). Catalysed by Delta3-Delta2-enoyl-CoA isomerase: PtrM4_044510 (6345221).
  Primary alcohol <=> Aldehyde. Primary alcohol + NAD+ <=> Aldehyde + NADH + H+ (R00623, EC 1.1.1.1). Catalysed by S-(hydroxymethyl)glutathione dehydrogenase / alcohol dehydrogenase: PtrM4_085300 (6348197); alcohol dehydrogenase, propanol-preferring: PtrM4_108500 (6343862), PtrM4_034190 (6347233), PtrM4_125490 (6347632), PtrM4_086390 (6348093).
  Aldehyde <=> Fatty acid. Aldehyde + NAD+ + H2O <=> Fatty acid + NADH + H+ (R00631, EC 1.2.1.3). Catalysed by aldehyde dehydrogenase (NAD+): PtrM4_013040 (6338262), PtrM4_065050 (6341140), PtrM4_097130 (6341840), PtrM4_092270 (6342285), PtrM4_042680 (6345392), PtrM4_076110 (6348582), PtrM4_113320 (6350471).
  Fatty acid => alpha-Hydroxy fatty acid. [Reduced NADPH---hemoprotein reductase] + Fatty acid + Oxygen <=> alpha-Hydroxy fatty acid + [Oxidized NADPH---hemoprotein reductase] + H2O (R04121, EC 1.14.14.1). Catalysed by cytochrome P450 / NADPH-cytochrome P450 reductase: PtrM4_082680 (6348398), PtrM4_000740 (6349695).

Modules complete in this genome
  beta-Oxidation, acyl-CoA synthesis (M00086)
